Folate Metabolism in Nesiotobacter exalbescens DSM 16456
Subsystem of EMBL GEMs Nesiotobacter exalbescens DSM 16456, a genome-scale metabolic model of Nesiotobacter exalbescens DSM 16456. It holds 14 reactions and 12 genes.
The model file names no subsystems; reactions are grouped by the subsystem or pathway that their identifiers have in BiGG, VMH, KEGG or MetaCyc, so a group may be only a fragment of its pathway.

- 2-Amino-4-hydroxy-6-(erythro-1,2,3-trihydroxypropyl)dihydropteridine triphosphate + 3 H2O => Dihydroneopterin + 2 H+ + 3 Phosphate in the cytosol. Alkaline phosphatase  Dihydroneopterin (EC 3.1.3.1), encoded by WP_028482727.1.
- Glycolaldehyde + H2O + NAD+ => Glycolate + 2 H+ + NADH in the cytosol. Glycolaldehyde dehydrogenase (EC 1.2.1.21), encoded by WP_051269347.1 or WP_081657428.1.
- ATP + 2 Amino 4 hydroxy 6 hydroxymethyl 7 8 dihydropteridine => AMP + H+ + 2 Amino 4 hydroxy 6 hydroxymethyl 7 8 dihydropteridine diphosphate in the cytosol. 2-amino-4-hydroxy-6-hydroxymethyldihydropteridine diphosphokinase, encoded by WP_028481397.1.
- 4-Aminobenzoate + 2 Amino 4 hydroxy 6 hydroxymethyl 7 8 dihydropteridine diphosphate => Dihydropteroate + Diphosphate in the cytosol. Dihydropteroate synthase (EC 2.5.1.15), encoded by WP_028481397.1 or WP_051269144.1.
- 5,10-Methylenetetrahydrofolate + NADP+ <=> 5,10-Methenyltetrahydrofolate + NADPH in the cytosol. Methylenetetrahydrofolate dehydrogenase (NADP) (EC 1.5.1.5), encoded by WP_028482208.1.
- H2O + 5,10-Methenyltetrahydrofolate <=> 10-Formyltetrahydrofolate + H+ in the cytosol. Methenyltetrahydrofolate cyclohydrolase (EC 3.5.4.9), encoded by WP_028482208.1 or WP_036490048.1.
- 10-Formyltetrahydrofolate + H2O => Formate + H+ + 5,6,7,8-Tetrahydrofolate in the cytosol. Formyltetrahydrofolate deformylase (EC 3.5.1.10), encoded by WP_028482209.1.
- ATP + Formate + 5,6,7,8-Tetrahydrofolate => 10-Formyltetrahydrofolate + ADP + Phosphate in the cytosol. Formate-tetrahydrofolate ligase (EC 6.3.4.3), encoded by WP_036490048.1.
- H2O + 5,10-Methenyltetrahydrofolate => 5-Formyltetrahydrofolate + H+ in the cytosol. Tetrahydrofolate aminomethyltransferase (EC 2.1.2.10), encoded by WP_028480801.1.
- 5-Formyltetrahydrofolate + H+ => H2O + 5,10-Methenyltetrahydrofolate in the cytosol. Aminomethyltransferase (EC 2.1.2.10), encoded by WP_028481133.1.
- 5-Formyltetrahydrofolate + ATP => ADP + 5,10-Methenyltetrahydrofolate + Phosphate in the cytosol. 5 formethyltetrahydrofolate cyclo ligase (EC 6.3.3.2), encoded by WP_028481133.1.
- 5,10-Methylenetetrahydrofolate + NAD+ => 5,10-Methenyltetrahydrofolate + NADH in the cytosol. Methylenetetrahydrofolate dehydrogenase  NAD (EC 1.5.1.15), encoded by WP_028481419.1.
- 2 H+ + 5,10-Methylenetetrahydrofolate + NADH => 5-Methyltetrahydrofolate + NAD+ in the cytosol. 5,10-methylenetetrahydrofolate reductase (NADH) (EC 1.5.1.20), encoded by WP_051268704.1.
- H+ + 5,10-Methylenetetrahydrofolate + NADH => 5-Methyltetrahydrofolate + NAD+ in the cytosol. 5,10-methylenetetrahydrofolate reductase (NADH) (EC 1.5.1.20), encoded by WP_051268704.1.